L-tryptophan biosynthesis in Streptomyces olivochromogenes

Class: Amino-acid biosynthesis. Proteins placed by automatic annotation (unreviewed entries).

Sub-pathway: L-tryptophan from chorismate
Step 1 of 5: anthranilate synthase (EC 4.1.3.27). Genes: trpE (SO3561_02178, A0A250V988)
  chorismate + L-glutamine = anthranilate + pyruvate + L-glutamate + H(+) [RHEA:21732]
Step 2 of 5: anthranilate phosphoribosyltransferase (EC 2.4.2.18). Genes: trpD1_1 (SO3561_02287, A0A250V9E1), trpD1_2 (SO3561_03283, A0A250VCK8)
  N-(5-phospho-beta-D-ribosyl)anthranilate + diphosphate = 5-phospho-alpha-D-ribose 1-diphosphate + anthranilate [RHEA:11768]
Step 3 of 5: phosphoribosylanthranilate isomerase (EC 5.3.1.24); 1-(5-phosphoribosyl)-5-[(5-phosphoribosylamino)methylideneamino]imidazole-4-carboxamide isomerase (EC 5.3.1.16). Genes: priA (SO3561_02185, A0A250V9K3)
  N-(5-phospho-beta-D-ribosyl)anthranilate = 1-(2-carboxyphenylamino)-1-deoxy-D-ribulose 5-phosphate [RHEA:21540]
  1-(5-phospho-beta-D-ribosyl)-5-[(5-phospho-beta-D-ribosylamino)methylideneamino]imidazole-4-carboxamide = 5-[(5-phospho-1-deoxy-D-ribulos-1-ylimino)methylamino]-1-(5-phospho-beta-D-ribosyl)imidazole-4-carboxamide [RHEA:15469]
Step 4 of 5: indole-3-glycerol-phosphate synthase (EC 4.1.1.48). Genes: trpC1_1 (SO3561_02174, A0A250V935), trpC1_2 (SO3561_03284, A0A250VC51)
  1-(2-carboxyphenylamino)-1-deoxy-D-ribulose 5-phosphate + H(+) = (1S,2R)-1-C-(indol-3-yl)glycerol 3-phosphate + CO2 + H2O [RHEA:23476]
Step 5 of 5: tryptophan synthase (EC 4.2.1.20). Genes: trpA (SO3561_02172, A0A250V8Z5), trpB (SO3561_02173, A0A250V991)
  (1S,2R)-1-C-(indol-3-yl)glycerol 3-phosphate + L-serine = D-glyceraldehyde 3-phosphate + L-tryptophan + H2O [RHEA:10532]
